Gut microbiome atlas model msp_0758: Terpenoid backbone biosynthesis
Organism: unclassified Lachnospiraceae (metagenomic species pangenome msp_0758)
16 reactions.
The model file names no subsystems; reactions are grouped by the subsystem or pathway that their identifiers have in BiGG, VMH, KEGG or MetaCyc, so a group may be only a fragment of its pathway.

- 2 NAD + CoA + Mevalonic acid ⇌ 2 NADH + 2 H+ + HMG-CoA in the cytosol. (R)-Mevalonate:NAD+ oxidoreductase (CoA-acetylating) (EC 1.1.1.88), no gene assigned.
- ATP + 5-phosphomevalonate ⇌ ADP + 5-diphosphomevalonate in the cytosol. ATP:(R)-5-phosphomevalonate phosphotransferase (EC 2.7.4.2), no gene assigned.
- ATP + 5-diphosphomevalonate → ADP + Phosphate + CO2 + Isopentenyldiphosphate in the cytosol. ATP:(R)-5-diphosphomevalonate carboxy-lyase (dehydrating) (EC 4.1.1.33), no gene assigned.
- Isopentenyldiphosphate ⇌ DMAPP in the cytosol. Isopentenyl-diphosphate delta3-delta2-isomerase (EC 5.3.3.2), no gene assigned.
- Isopentenyldiphosphate + DMAPP → PPi + Geranyldiphosphate in the cytosol. Dimethylallyl-diphosphate:isopentenyl-diphosphate (EC 2.5.1.1, 2.5.1.10, 2.5.1.29), no gene assigned.
- Isopentenyldiphosphate + Geranyldiphosphate → PPi + Farnesyldiphosphate in the cytosol. Geranyl-diphosphate:isopentenyl-diphosphate geranyltrans-transferase (EC 2.5.1.1, 2.5.1.10, 2.5.1.29), no gene assigned.
- Isopentenyldiphosphate + Farnesyldiphosphate → PPi + Geranylgeranyl diphosphate in the cytosol. trans,trans-Farnesyl-diphosphate:isopentenyl-diphosphate (EC 2.5.1.29), no gene assigned.
- 3 Isopentenyldiphosphate + Farnesyldiphosphate → 3 PPi + all-trans-Hexaprenyl diphosphate in the cytosol. Hexaprenyl-pyrophosphate-synthase (EC 2.5.1.83), no gene assigned.
- 7 Isopentenyldiphosphate + trans,trans,cis-Geranylgeranyl diphosphate → 7 PPi + Bactoprenyl diphosphate in the cytosol. di-trans,poly-cis-Decaprenyl-diphosphate:isopentenyl-diphosphate (EC 2.5.1.31), no gene assigned.
- CTP + 2-C-methyl-D-erythritol4-phosphate ⇌ PPi + 4--cytidine5-diphospho-2-C-methyl-D-erythritol in the cytosol. CTP: 2-C-Methyl-D-erythritol 4-phosphate cytidylyltransferase (EC 2.7.7.60), no gene assigned.
- ATP + 4--cytidine5-diphospho-2-C-methyl-D-erythritol ⇌ ADP + 2-phospho-4--cytidine5-diphospho-2-C-methyl-D-erythritol in the cytosol. ATP: 4-(Cytidine 5'-diphospho)-2-C-methyl-D-erythritol (EC 2.7.1.148), no gene assigned.
- CMP + 2-C-methyl-D-erythritol2-4-cyclodiphosphate → 2-phospho-4--cytidine5-diphospho-2-C-methyl-D-erythritol in the cytosol. 2-Phospho-4-(cytidine 5'-diphospho)-2-C-methyl-D-erythritol (EC 4.6.1.12), no gene assigned.
- NADP + 2-C-methyl-D-erythritol4-phosphate ⇌ NADPH + H+ + 1-deoxy-D-xylulose5-phosphate in the cytosol. 1-Deoxy-D-xylulose-5-phosphate isomeroreductase (EC 1.1.1.267), no gene assigned.
- 2-C-methyl-D-erythritol2-4-cyclodiphosphate + 2 Reducedferredoxin ⇌ H2O + 1-Hydroxy-2-methyl-2-butenyl 4-diphosphate + 2 Oxidizedferredoxin in the cytosol. (E)-4-hydroxy-3-methylbut-2-en-1-yl-diphosphate:oxidized ferredoxinoxidoreductase (hydrating) (EC 1.17.7.1), no gene assigned.
- NADPH + H+ + 1-Hydroxy-2-methyl-2-butenyl 4-diphosphate → H2O + NADP + Isopentenyldiphosphate in the cytosol. isopentenyl-diphosphate:NAD(P)+ oxidoreductase (EC 1.17.1.2), no gene assigned.
- NADH + H+ + 1-Hydroxy-2-methyl-2-butenyl 4-diphosphate → H2O + NAD + DMAPP in the cytosol. 1-hydroxy-2-methyl-2-(E)-butenyl 4-diphosphate reductase (dmpp) (EC 1.17.1.2), no gene assigned.